A KEGG organism pathway
Organism: Thermoplasma acidophilum (Prokaryotes > Archaea > Thermoplasmatota > Thermoplasma)
The steps and any description are KEGG's general ones. This genome's genes are matched to them by orthology.

## Reactions
  D-4'-Phosphopantothenate => (R)-4'-Phosphopantothenoyl-L-cysteine. CTP + D-4'-Phosphopantothenate + L-Cysteine <=> CMP + Diphosphate + (R)-4'-Phosphopantothenoyl-L-cysteine (R04231, EC 6.3.2.5). Catalysed by phosphopantothenoylcysteine decarboxylase / phosphopantothenate---cysteine ligase: Ta0889.
  (R)-4'-Phosphopantothenoyl-L-cysteine => Pantetheine 4'-phosphate. (R)-4'-Phosphopantothenoyl-L-cysteine <=> Pantetheine 4'-phosphate + CO2 (R03269, EC 4.1.1.36). Catalysed by phosphopantothenoylcysteine decarboxylase / phosphopantothenate---cysteine ligase: Ta0889.
  Pantetheine 4'-phosphate <=> Dephospho-CoA. ATP + Pantetheine 4'-phosphate <=> Diphosphate + Dephospho-CoA (R03035, EC 2.7.7.3). Catalysed by pantetheine-phosphate adenylyltransferase: Ta1194.
  Dephospho-CoA => CoA. GTP + Dephospho-CoA <=> GDP + CoA (R12608, EC 2.7.1.237). Catalysed by GTP-dependent dephospho-CoA kinase: Ta1091.
  Pyruvate => (S)-2-Acetolactate. (S)-2-Acetolactate + CO2 <=> 2 Pyruvate (R00226, EC 2.2.1.6). Catalysed by acetolactate synthase I/II/III large subunit: Ta0691.

Name of this pathway: Pantothenate and CoA biosynthesis - Thermoplasma acidophilum
KEGG pathway tac00770
Class: Metabolism > Metabolism of cofactors and vitamins
